Tetrahydrofolate interconversion in Acinetobacter haemolyticus CIP 64.3 = MTCC 9819

Class: One-carbon metabolism. Proteins placed by automatic annotation (unreviewed entries).

Member: glycine hydroxymethyltransferase (EC 2.1.2.1). Genes: glyA (F927_01481, N9GGS5)
  (6R)-5,10-methylene-5,6,7,8-tetrahydrofolate + glycine + H2O = (6S)-5,6,7,8-tetrahydrofolate + L-serine [RHEA:15481]
Member: methylenetetrahydrofolate reductase (NADH) (EC 1.5.1.54); methylenetetrahydrofolate reductase [NAD(P)H] (EC 1.5.1.20). Genes: F927_02023 (N9GDU0)
  (6S)-5-methyl-5,6,7,8-tetrahydrofolate + NAD(+) = (6R)-5,10-methylene-5,6,7,8-tetrahydrofolate + NADH + H(+) [RHEA:19821]
Member: methenyltetrahydrofolate cyclohydrolase (EC 3.5.4.9); methylenetetrahydrofolate dehydrogenase (NADP(+)) (EC 1.5.1.5). Genes: folD (F927_01820, N9F698)
  (6R)-5,10-methenyltetrahydrofolate + H2O = (6R)-10-formyltetrahydrofolate + H(+) [RHEA:23700]
  (6R)-5,10-methylene-5,6,7,8-tetrahydrofolate + NADP(+) = (6R)-5,10-methenyltetrahydrofolate + NADPH [RHEA:22812]
